beta-Alanine metabolism - Epilithonimonas zeae
KEGG pathway eze00410
Organism: Epilithonimonas zeae (Prokaryotes > Bacteria > Bacteroidota > Epilithonimonas)
Projected from a reference pathway through KEGG orthologs, so not all of it need apply to this organism.
Class: Metabolism > Metabolism of other amino acids

Reactions
- beta-Alanine => Pantothenate. ATP + (R)-Pantoate + beta-Alanine <=> AMP + Diphosphate + Pantothenate (R02473, EC 6.3.2.1). Catalysed by pantoate--beta-alanine ligase: panC (KI430_16500).
- L-Aspartate => beta-Alanine. L-Aspartate <=> beta-Alanine + CO2 (R00489, EC 4.1.1.11). Catalysed by aspartate 1-decarboxylase: KI430_15765.
- 3-Aminopropanal => beta-Alanine. 3-Aminopropanal + NAD+ + H2O <=> beta-Alanine + NADH + H+ (R00904, EC 1.2.1.3). Catalysed by aldehyde dehydrogenase (NAD+): KI430_02355.
- 4-Aminobutyraldehyde => 4-Aminobutanoate. 4-Aminobutyraldehyde + NAD+ + H2O <=> 4-Aminobutanoate + NADH + H+ (R02549, EC 1.2.1.3). Catalysed by aldehyde dehydrogenase (NAD+): KI430_02355.

Compounds on the reference map, across all species
Acetyl-CoA; L-Aspartate; Malonyl-CoA; beta-Alanine; Propanoyl-CoA; Uracil; L-Histidine; 3-Oxopropanoate; Spermidine; 4-Aminobutanoate; Malonate; Carnosine; 5,6-Dihydrouracil; 4-Aminobutyraldehyde; Spermine; Propynoate; Pantothenate; Propenoyl-CoA; 1,3-Diaminopropane; 3-Hydroxypropanoate; N-Acetyl-beta-alanine; beta-Alanyl-N(pi)-methyl-L-histidine; beta-Alanyl-CoA; 3-Ureidopropionate; D-4'-Phosphopantothenate; Quinolinate; beta-Alanyl-L-arginine; beta-Alanyl-L-lysine; 3-Aminopropanal; 3-Hydroxypropionyl-CoA; beta-Nitropropanoate; 3-Aminopropiononitrile

Related pathways
- Fatty acid biosynthesis; Pyrimidine metabolism; Alanine, aspartate and glutamate metabolism; Arginine and proline metabolism; Cyanoamino acid metabolism; Propanoate metabolism; Pantothenate and CoA biosynthesis
